Pathway: Aminobenzoate degradation - Undibacterium sp. KW1
KEGG pathway und00627
Organism: Undibacterium sp. KW1 (Prokaryotes > Bacteria > Betaproteobacteria > Undibacterium)
Genes are placed on KEGG's reference pathway by orthology. The organism may not use every step.
Only part of this genome's gene assignments is listed here.
Class: Metabolism > Xenobiotics biodegradation and metabolism

Reactions:
  Anthranilate => Anthraniloyl-CoA. ATP + Anthranilate + CoA <=> AMP + Diphosphate + Anthraniloyl-CoA (R00982, EC 6.2.1.32). Catalysed by 2-aminobenzoate-CoA ligase: UNDKW_2162.
  Anthraniloyl-CoA => 2-Amino-5-oxocyclohex-1-enecarbonyl-CoA. Anthraniloyl-CoA + Oxygen + 2 NADH + 2 H+ <=> 2-Amino-5-oxocyclohex-1-enecarbonyl-CoA + H2O + 2 NAD+ (R03998, EC 1.14.13.40). Catalysed by anthraniloyl-CoA monooxygenase: UNDKW_2164.
  Anthraniloyl-CoA => 2-Amino-5-oxocyclohex-1-enecarbonyl-CoA. Anthraniloyl-CoA + Oxygen + 2 NADPH + 2 H+ <=> 2-Amino-5-oxocyclohex-1-enecarbonyl-CoA + H2O + 2 NADP+ (R03999, EC 1.14.13.40). Catalysed by anthraniloyl-CoA monooxygenase: UNDKW_2164.
  Phenol => 4-Hydroxybenzoate. 4-Hydroxybenzoate <=> Phenol + CO2 (R01238, EC 4.1.1.61). Catalysed by flavin prenyltransferase: ubiX (UNDKW_4926).
  Nitrobenzene => Catechol. Nitrobenzene + Oxygen + NADH + H+ <=> Catechol + Nitrite + NAD+ (R07706, EC 1.14.12.23). Catalysed by naphthalene 1,2-dioxygenase ferredoxin component: ndoA (UNDKW_4639); naphthalene 1,2-dioxygenase ferredoxin reductase component: UNDKW_4644.
  Crotonoyl-CoA => (S)-3-Hydroxybutanoyl-CoA. (S)-3-Hydroxybutanoyl-CoA <=> Crotonoyl-CoA + H2O (R03026, EC 4.2.1.17). Catalysed by enoyl-CoA hydratase: UNDKW_4830.
  Benzamide => Benzoate. Benzamide + H2O <=> Benzoate + Ammonia (R05590, EC 3.5.1.4). Catalysed by amidase: gatAX (UNDKW_5722).
  3-Hydroxyaminophenol <=> Aminohydroquinone (R06988, EC 5.4.4.3). Catalysed by 3-(hydroxyamino)phenol mutase: glnA (UNDKW_1897).
  3-Hydroxyaminophenol <=> 4-Aminocatechol (R09284, EC 5.4.4.3). Catalysed by 3-(hydroxyamino)phenol mutase: glnA.
  Links 4-Nitrobenzoate and 4-Hydroxylaminobenzoate. 4-Nitrobenzoate + 2 NADPH + 2 H+ <=> 4-Hydroxylaminobenzoate + 2 NADP+ + H2O (R13557, EC 1.7.1.-). Catalysed by 4-nitrobenzoate reductase: UNDKW_1576.
